Methylamine degradation in Sulfitobacter noctilucicola

Class: One-carbon metabolism. Proteins placed by automatic annotation (unreviewed entries).

Other members. Genes: GGR93_003624 (A0A7W6MBH6), GGR93_003671 (A0A7W6MC62), GGR93_003673 (A0A7W6Q501)
